LPS lipid A biosynthesis in Vibrio ouci

Class: Bacterial outer membrane biogenesis. Proteins placed by automatic annotation (unreviewed entries).

Member: glucosamine-1-phosphate N-acetyltransferase (EC 2.3.1.157); UDP-N-acetylglucosamine diphosphorylase (EC 2.7.7.23). Genes: glmU (ELS82_14680, A0A4Y8WCX3)
  alpha-D-glucosamine 1-phosphate + acetyl-CoA = N-acetyl-alpha-D-glucosamine 1-phosphate + CoA + H(+) [RHEA:13725]
  N-acetyl-alpha-D-glucosamine 1-phosphate + UTP + H(+) = UDP-N-acetyl-alpha-D-glucosamine + diphosphate [RHEA:13509]
Member: UDP-3-O-(3-hydroxymyristoyl)glucosamine N-acyltransferase (EC 2.3.1.191). Genes: lpxD (ELS82_15520, A0A4Y8WCK7)
  a UDP-3-O-[(3R)-3-hydroxyacyl]-alpha-D-glucosamine + a (3R)-hydroxyacyl-[ACP] = a UDP-2-N,3-O-bis[(3R)-3-hydroxyacyl]-alpha-D-glucosamine + holo-[ACP] + H(+) [RHEA:53836]
Member: lipid-A-disaccharide synthase (EC 2.4.1.182). Genes: lpxB (ELS82_15505, A0A4Y8WDE8)
  a lipid X + a UDP-2-N,3-O-bis[(3R)-3-hydroxyacyl]-alpha-D-glucosamine = a lipid A disaccharide + UDP + H(+) [RHEA:67828]
